L-phenylalanine biosynthesis in Desulfofarcimen acetoxidans DSM 771

Class: Amino-acid biosynthesis. Proteins placed by automatic annotation (unreviewed entries).

Sub-pathway: phenylpyruvate from prephenate
Step 1 of 1: prephenate dehydratase (EC 4.2.1.51). Genes: Dtox_0905 (C8W332)
  prephenate + H(+) = 3-phenylpyruvate + CO2 + H2O [RHEA:21648]
